Pathway: Fatty acid degradation - Anser cygnoides (swan goose)
KEGG pathway acyg00071
Organism: Anser cygnoides (swan goose) (Eukaryotes > Animals > Birds > Anseriformes)
Derived from the reference map by orthology, which does not show that the pathway is active here.
Class: Metabolism > Lipid metabolism

beta-Oxidation (module M00087, complete in this genome)
Step 1: Palmitoyl-CoA => trans-Hexadec-2-enoyl-CoA. Palmitoyl-CoA + FAD <=> trans-Hexadec-2-enoyl-CoA + FADH2 (R01279, EC 1.3.3.6, 1.3.8.7, 1.3.8.8). Catalysed by acyl-CoA oxidase: ACOX1 (106034764), ACOX3 (106034787); acyl-CoA dehydrogenase: ACADM (106049147); long-chain-acyl-CoA dehydrogenase: ACADL (106034509).
Step 2: trans-Hexadec-2-enoyl-CoA <=> (S)-3-Hydroxyhexadecanoyl-CoA. (S)-3-Hydroxyhexadecanoyl-CoA <=> trans-Hexadec-2-enoyl-CoA + H2O (R04738, EC 4.2.1.17). Catalysed by enoyl-CoA hydratase: ECHS1 (106030578); enoyl-CoA hydratase / 3-hydroxyacyl-CoA dehydrogenase / 3,2-trans-enoyl-CoA isomerase: EHHADH (106039208); enoyl-CoA hydratase / long-chain 3-hydroxyacyl-CoA dehydrogenase: 106048383, 136790573.
Step 3: (S)-3-Hydroxyhexadecanoyl-CoA <=> 3-Oxopalmitoyl-CoA. (S)-3-Hydroxyhexadecanoyl-CoA + NAD+ <=> 3-Oxopalmitoyl-CoA + NADH + H+ (R04737, EC 1.1.1.211, 1.1.1.35). Catalysed by 3-hydroxyacyl-CoA dehydrogenase: HADH (106038615); enoyl-CoA hydratase / 3-hydroxyacyl-CoA dehydrogenase / 3,2-trans-enoyl-CoA isomerase: EHHADH; enoyl-CoA hydratase / long-chain 3-hydroxyacyl-CoA dehydrogenase: 106048383, 136790573.
Step 4: 3-Oxopalmitoyl-CoA <=> Tetradecanoyl-CoA + Acetyl-CoA. Tetradecanoyl-CoA + Acetyl-CoA <=> CoA + 3-Oxopalmitoyl-CoA (R03991, EC 2.3.1.16). Catalysed by acetyl-CoA acyltransferase 2: ACAA2 (106037343); acetyl-CoA acyltransferase: 106048393, 136786303; acetyl-CoA acyltransferase 1: ACAA1 (106036840).
Step 5: Tetradecanoyl-CoA => trans-Tetradec-2-enoyl-CoA. Tetradecanoyl-CoA + FAD <=> trans-Tetradec-2-enoyl-CoA + FADH2 (R03990, EC 1.3.3.6, 1.3.8.7, 1.3.8.8). Catalysed by acyl-CoA oxidase: ACOX1, ACOX3; acyl-CoA dehydrogenase: ACADM; long-chain-acyl-CoA dehydrogenase: ACADL.
Step 6: trans-Tetradec-2-enoyl-CoA <=> (S)-3-Hydroxytetradecanoyl-CoA. (S)-3-Hydroxytetradecanoyl-CoA <=> trans-Tetradec-2-enoyl-CoA + H2O (R04740, EC 4.2.1.17). Catalysed by enoyl-CoA hydratase: ECHS1; enoyl-CoA hydratase / 3-hydroxyacyl-CoA dehydrogenase / 3,2-trans-enoyl-CoA isomerase: EHHADH; enoyl-CoA hydratase / long-chain 3-hydroxyacyl-CoA dehydrogenase: 106048383, 136790573.
Step 7: (S)-3-Hydroxytetradecanoyl-CoA <=> 3-Oxotetradecanoyl-CoA. (S)-3-Hydroxytetradecanoyl-CoA + NAD+ <=> 3-Oxotetradecanoyl-CoA + NADH (R04739, EC 1.1.1.211, 1.1.1.35). Catalysed by 3-hydroxyacyl-CoA dehydrogenase: HADH; enoyl-CoA hydratase / 3-hydroxyacyl-CoA dehydrogenase / 3,2-trans-enoyl-CoA isomerase: EHHADH; enoyl-CoA hydratase / long-chain 3-hydroxyacyl-CoA dehydrogenase: 106048383, 136790573.
Step 8: 3-Oxotetradecanoyl-CoA <=> Lauroyl-CoA + Acetyl-CoA. Lauroyl-CoA + Acetyl-CoA <=> CoA + 3-Oxotetradecanoyl-CoA (R03858, EC 2.3.1.16). Catalysed by acetyl-CoA acyltransferase 2: ACAA2; acetyl-CoA acyltransferase: 106048393, 136786303; acetyl-CoA acyltransferase 1: ACAA1.
Step 9: Lauroyl-CoA => 2-trans-Dodecenoyl-CoA. Lauroyl-CoA + FAD <=> 2-trans-Dodecenoyl-CoA + FADH2 (R03857, EC 1.3.3.6, 1.3.8.7, 1.3.8.8). Catalysed by acyl-CoA oxidase: ACOX1, ACOX3; acyl-CoA dehydrogenase: ACADM; long-chain-acyl-CoA dehydrogenase: ACADL.
Step 10: 2-trans-Dodecenoyl-CoA <=> (S)-3-Hydroxydodecanoyl-CoA. (S)-3-Hydroxydodecanoyl-CoA <=> 2-trans-Dodecenoyl-CoA + H2O (R04170, EC 4.2.1.17). Catalysed by enoyl-CoA hydratase: ECHS1; enoyl-CoA hydratase / 3-hydroxyacyl-CoA dehydrogenase / 3,2-trans-enoyl-CoA isomerase: EHHADH; enoyl-CoA hydratase / long-chain 3-hydroxyacyl-CoA dehydrogenase: 106048383, 136790573.
Step 11: (S)-3-Hydroxydodecanoyl-CoA <=> 3-Oxododecanoyl-CoA. (S)-3-Hydroxydodecanoyl-CoA + NAD+ <=> 3-Oxododecanoyl-CoA + NADH + H+ (R04741, EC 1.1.1.211, 1.1.1.35). Catalysed by 3-hydroxyacyl-CoA dehydrogenase: HADH; enoyl-CoA hydratase / 3-hydroxyacyl-CoA dehydrogenase / 3,2-trans-enoyl-CoA isomerase: EHHADH; enoyl-CoA hydratase / long-chain 3-hydroxyacyl-CoA dehydrogenase: 106048383, 136790573.
Step 12: 3-Oxododecanoyl-CoA <=> Decanoyl-CoA + Acetyl-CoA. Decanoyl-CoA + Acetyl-CoA <=> CoA + 3-Oxododecanoyl-CoA (R04742, EC 2.3.1.16). Catalysed by acetyl-CoA acyltransferase 2: ACAA2; acetyl-CoA acyltransferase: 106048393, 136786303; acetyl-CoA acyltransferase 1: ACAA1.
Step 13: Decanoyl-CoA => trans-Dec-2-enoyl-CoA. Decanoyl-CoA + FAD <=> trans-Dec-2-enoyl-CoA + FADH2 (R04754, EC 1.3.3.6, 1.3.8.7, 1.3.8.8). Catalysed by acyl-CoA oxidase: ACOX1, ACOX3; acyl-CoA dehydrogenase: ACADM; long-chain-acyl-CoA dehydrogenase: ACADL.
Step 14: trans-Dec-2-enoyl-CoA <=> (S)-Hydroxydecanoyl-CoA. (S)-Hydroxydecanoyl-CoA <=> trans-Dec-2-enoyl-CoA + H2O (R04744, EC 4.2.1.17). Catalysed by enoyl-CoA hydratase: ECHS1; enoyl-CoA hydratase / 3-hydroxyacyl-CoA dehydrogenase / 3,2-trans-enoyl-CoA isomerase: EHHADH; enoyl-CoA hydratase / long-chain 3-hydroxyacyl-CoA dehydrogenase: 106048383, 136790573.
Step 15: (S)-Hydroxydecanoyl-CoA <=> 3-Oxodecanoyl-CoA. (S)-Hydroxydecanoyl-CoA + NAD+ <=> 3-Oxodecanoyl-CoA + NADH + H+ (R04743, EC 1.1.1.211, 1.1.1.35). Catalysed by 3-hydroxyacyl-CoA dehydrogenase: HADH; enoyl-CoA hydratase / 3-hydroxyacyl-CoA dehydrogenase / 3,2-trans-enoyl-CoA isomerase: EHHADH; enoyl-CoA hydratase / long-chain 3-hydroxyacyl-CoA dehydrogenase: 106048383, 136790573.
Step 16: 3-Oxodecanoyl-CoA <=> Octanoyl-CoA + Acetyl-CoA. Octanoyl-CoA + Acetyl-CoA <=> CoA + 3-Oxodecanoyl-CoA (R03778, EC 2.3.1.16). Catalysed by acetyl-CoA acyltransferase 2: ACAA2; acetyl-CoA acyltransferase: 106048393, 136786303; acetyl-CoA acyltransferase 1: ACAA1.
Step 17: Octanoyl-CoA => trans-Oct-2-enoyl-CoA. Octanoyl-CoA + FAD <=> trans-Oct-2-enoyl-CoA + FADH2 (R03777, EC 1.3.3.6, 1.3.8.7, 1.3.8.8). Catalysed by acyl-CoA oxidase: ACOX1, ACOX3; acyl-CoA dehydrogenase: ACADM; long-chain-acyl-CoA dehydrogenase: ACADL.
Step 18: trans-Oct-2-enoyl-CoA <=> (S)-3-Hydroxyoctanoyl-CoA. (S)-3-Hydroxyoctanoyl-CoA <=> trans-Oct-2-enoyl-CoA + H2O (R04746, EC 4.2.1.17). Catalysed by enoyl-CoA hydratase: ECHS1; enoyl-CoA hydratase / 3-hydroxyacyl-CoA dehydrogenase / 3,2-trans-enoyl-CoA isomerase: EHHADH; enoyl-CoA hydratase / long-chain 3-hydroxyacyl-CoA dehydrogenase: 106048383, 136790573.
Step 19: (S)-3-Hydroxyoctanoyl-CoA <=> 3-Oxooctanoyl-CoA. (S)-3-Hydroxyoctanoyl-CoA + NAD+ <=> 3-Oxooctanoyl-CoA + NADH + H+ (R04745, EC 1.1.1.211, 1.1.1.35). Catalysed by 3-hydroxyacyl-CoA dehydrogenase: HADH; enoyl-CoA hydratase / 3-hydroxyacyl-CoA dehydrogenase / 3,2-trans-enoyl-CoA isomerase: EHHADH; enoyl-CoA hydratase / long-chain 3-hydroxyacyl-CoA dehydrogenase: 106048383, 136790573.
Step 20: 3-Oxooctanoyl-CoA <=> Hexanoyl-CoA + Acetyl-CoA. Hexanoyl-CoA + Acetyl-CoA <=> CoA + 3-Oxooctanoyl-CoA (R04747, EC 2.3.1.16). Catalysed by acetyl-CoA acyltransferase 2: ACAA2; acetyl-CoA acyltransferase: 106048393, 136786303; acetyl-CoA acyltransferase 1: ACAA1.
Step 21: Hexanoyl-CoA => trans-Hex-2-enoyl-CoA. Hexanoyl-CoA + FAD <=> trans-Hex-2-enoyl-CoA + FADH2 (R04751, EC 1.3.3.6, 1.3.8.1, 1.3.8.5, 1.3.8.7, 1.3.8.8). Catalysed by acyl-CoA oxidase: ACOX1, ACOX3; butyryl-CoA dehydrogenase: ACADS (106031343); acyl-CoA dehydrogenase: ACADM; long-chain-acyl-CoA dehydrogenase: ACADL; short-chain 2-methylacyl-CoA dehydrogenase: ACADSB (106038988).
Step 22: trans-Hex-2-enoyl-CoA <=> (S)-Hydroxyhexanoyl-CoA. (S)-Hydroxyhexanoyl-CoA <=> trans-Hex-2-enoyl-CoA + H2O (R04749, EC 4.2.1.17). Catalysed by enoyl-CoA hydratase: ECHS1; enoyl-CoA hydratase / 3-hydroxyacyl-CoA dehydrogenase / 3,2-trans-enoyl-CoA isomerase: EHHADH; enoyl-CoA hydratase / long-chain 3-hydroxyacyl-CoA dehydrogenase: 106048383, 136790573.
Step 23: (S)-Hydroxyhexanoyl-CoA <=> 3-Oxohexanoyl-CoA. (S)-Hydroxyhexanoyl-CoA + NAD+ <=> 3-Oxohexanoyl-CoA + NADH + H+ (R04748, EC 1.1.1.211, 1.1.1.35). Catalysed by 3-hydroxyacyl-CoA dehydrogenase: HADH; enoyl-CoA hydratase / 3-hydroxyacyl-CoA dehydrogenase / 3,2-trans-enoyl-CoA isomerase: EHHADH; enoyl-CoA hydratase / long-chain 3-hydroxyacyl-CoA dehydrogenase: 106048383, 136790573.
Step 24: 3-Oxohexanoyl-CoA <=> Butanoyl-CoA + Acetyl-CoA. Acetyl-CoA + Butanoyl-CoA <=> CoA + 3-Oxohexanoyl-CoA (R01177, EC 2.3.1.16, 2.3.1.9). Catalysed by acetyl-CoA C-acetyltransferase: ACAT2 (106039538), ACAT1 (106047545); acetyl-CoA acyltransferase 2: ACAA2; acetyl-CoA acyltransferase: 106048393, 136786303; acetyl-CoA acyltransferase 1: ACAA1.
Step 25: Butanoyl-CoA => Crotonoyl-CoA. Butanoyl-CoA + FAD <=> FADH2 + Crotonoyl-CoA (R01175, EC 1.3.3.6, 1.3.8.1, 1.3.8.7). Catalysed by acyl-CoA oxidase: ACOX1, ACOX3; butyryl-CoA dehydrogenase: ACADS; acyl-CoA dehydrogenase: ACADM; short-chain 2-methylacyl-CoA dehydrogenase: ACADSB.
Step 26: Crotonoyl-CoA <=> (S)-3-Hydroxybutanoyl-CoA. (S)-3-Hydroxybutanoyl-CoA <=> Crotonoyl-CoA + H2O (R03026, EC 4.2.1.17). Catalysed by enoyl-CoA hydratase: ECHS1; enoyl-CoA hydratase / 3-hydroxyacyl-CoA dehydrogenase / 3,2-trans-enoyl-CoA isomerase: EHHADH; enoyl-CoA hydratase / long-chain 3-hydroxyacyl-CoA dehydrogenase: 106048383, 136790573.
Step 27: (S)-3-Hydroxybutanoyl-CoA <=> Acetoacetyl-CoA. (S)-3-Hydroxybutanoyl-CoA + NAD+ <=> Acetoacetyl-CoA + NADH + H+ (R01975, EC 1.1.1.35). Catalysed by 3-hydroxyacyl-CoA dehydrogenase: HADH; enoyl-CoA hydratase / 3-hydroxyacyl-CoA dehydrogenase / 3,2-trans-enoyl-CoA isomerase: EHHADH.
Step 28: Acetoacetyl-CoA <=> Acetyl-CoA. 2 Acetyl-CoA <=> CoA + Acetoacetyl-CoA (R00238, EC 2.3.1.16, 2.3.1.9). Catalysed by acetyl-CoA C-acetyltransferase: ACAT2, ACAT1; acetyl-CoA acyltransferase 2: ACAA2; acetyl-CoA acyltransferase: 106048393, 136786303; acetyl-CoA acyltransferase 1: ACAA1.

Further reactions
Hexadecanoic acid <=> Palmitoyl-CoA. ATP + Hexadecanoic acid + CoA <=> AMP + Palmitoyl-CoA + Diphosphate (R01280, EC 6.2.1.3). Catalysed by long-chain-fatty-acid---CoA ligase: ACSL5 (106031888), ACSL6 (106032757), ACSL1 (106035209), ACSL3 (106036242), ACSL4 (106038526); long-chain-fatty-acid---CoA ligase: ACSBG1 (106033765), ACSBG2 (106048420).
L-Palmitoylcarnitine => Palmitoyl-CoA. Palmitoyl-CoA + L-Carnitine <=> CoA + L-Palmitoylcarnitine (R01923, EC 2.3.1.21). Catalysed by carnitine O-palmitoyltransferase 1, liver isoform: 106044877; carnitine O-palmitoyltransferase 2: CPT2 (106033001); carnitine O-palmitoyltransferase 1, muscle isoform: CPT1B (106048146).
Glutaryl-CoA => Crotonoyl-CoA. Glutaryl-CoA + FAD <=> FADH2 + Crotonoyl-CoA + CO2 (R02487, EC 1.3.8.6). Catalysed by glutaryl-CoA dehydrogenase: GCDH (125181683).
cis,cis-3,6-Dodecadienoyl-CoA <=> trans,cis-Lauro-2,6-dienoyl-CoA (R04756, EC 5.3.3.8). Catalysed by enoyl-CoA hydratase / 3-hydroxyacyl-CoA dehydrogenase / 3,2-trans-enoyl-CoA isomerase: EHHADH; Delta3-Delta2-enoyl-CoA isomerase: ECI1 (106033588); Delta3-Delta2-enoyl-CoA isomerase: ECI2 (106034890).
Primary alcohol <=> Aldehyde. Primary alcohol + NAD+ <=> Aldehyde + NADH + H+ (R00623, EC 1.1.1.1). Catalysed by S-(hydroxymethyl)glutathione dehydrogenase / alcohol dehydrogenase: 106048949; alcohol dehydrogenase 1/7: 106029566, 106029685, 136790757, 136790758.
Aldehyde <=> Fatty acid. Aldehyde + NAD+ + H2O <=> Fatty acid + NADH + H+ (R00631, EC 1.2.1.3). Catalysed by aldehyde dehydrogenase (NAD+): ALDH2 (106031106), 106045763, 106045817, 136786316; aldehyde dehydrogenase family 9 member A1: ALDH9A1 (106047784); aldehyde dehydrogenase family 7 member A1: ALDH7A1 (106046528).
Fatty acid => omega-Hydroxy fatty acid. Fatty acid + Oxygen + [Reduced NADPH---hemoprotein reductase] <=> omega-Hydroxy fatty acid + [Oxidized NADPH---hemoprotein reductase] + H2O (R01348, EC 1.14.14.80). Catalysed by long-chain fatty acid omega-monooxygenase: CYP2U1 (106038668).

Modules complete in this genome
beta-Oxidation, acyl-CoA synthesis (M00086)
beta-Oxidation (M00087)
